2-deoxy-D-ribose 1-phosphate degradation in Halalkalibacter akibai JCM 9157

Class: Carbohydrate degradation. Proteins placed by automatic annotation (unreviewed entries).

Sub-pathway: D-glyceraldehyde 3-phosphate and acetaldehyde from 2-deoxy-alpha-D-ribose 1-phosphate
Step 2 of 2: deoxyribose-phosphate aldolase (EC 4.1.2.4). Genes: deoC (JCM9157_358, W4QML9)
  2-deoxy-D-ribose 5-phosphate = D-glyceraldehyde 3-phosphate + acetaldehyde [RHEA:12821]
